# Sulfur metabolism - Thiorhodovibrio winogradskyi
KEGG pathway twg00920
Organism: Thiorhodovibrio winogradskyi (Prokaryotes > Bacteria > other Gammaproteobacteria > Thiorhodovibrio)
Derived from the reference map by orthology, which does not show that the pathway is active here.
Class: Metabolism > Energy metabolism

## Dissimilatory sulfate reduction, sulfate => H2S (module M00596, complete in this genome)
1. Sulfate <=> Adenylyl sulfate. ATP + Sulfate <=> Diphosphate + Adenylyl sulfate (R00529, EC 2.7.7.4). Catalysed by sulfate adenylyltransferase: sat (Thiowin_00431).
2. Adenylyl sulfate <=> Sulfite. AMP + Sulfite + FAD <=> Adenylyl sulfate + FADH2 (R08553, EC 1.8.99.2). Catalysed by adenylylsulfate reductase, subunit A: aprA (Thiowin_00434); adenylylsulfate reductase, subunit B: aprB (Thiowin_00433).
3. Sulfite <=> Protein-trisulfide. Protein-trisulfide + NAD+ + 3 H2O <=> Protein dithiol + Sulfite + NADH + H+ (R00861, EC 1.8.1.22). Catalysed by dissimilatory sulfite reductase alpha subunit: dsrA (Thiowin_00378); dissimilatory sulfite reductase beta subunit: dsrB (Thiowin_00379); dissimilatory sulfite reductase flavoprotein subunit: dsrK (Thiowin_00386).
4. Protein-trisulfide <=> Hydrogen sulfide. Hydrogen sulfide + Protein dithiol + 2 p-Benzoquinone <=> Protein-trisulfide + 2 Hydroquinone (R13227, EC 1.8.5.10). Catalysed by [DsrC]-trisulfide reductase subunit M: narI (Thiowin_00384); [DsrC]-trisulfide reductase subunit K: dsrM (Thiowin_00385); [DsrC]-trisulfide reductase subunit J: dsrL (Thiowin_00387); [DsrC]-trisulfide reductase subunit O: dsrJ (Thiowin_00388); [DsrC]-trisulfide reductase subunit P: dsrO (Thiowin_00389).

## Assimilatory sulfate reduction, sulfate => H2S (module M00176, partly present)
1. Sulfate <=> Adenylyl sulfate. Reaction R00529 (sat), as in step 1 of module M00596.
2. Adenylyl sulfate => 3'-Phosphoadenylyl sulfate. ATP + Adenylyl sulfate <=> ADP + 3'-Phosphoadenylyl sulfate (R00509, EC 2.7.1.25). Catalysed by adenylylsulfate kinase: cysC (Thiowin_00440).
3. 3'-Phosphoadenylyl sulfate => Sulfite. Thioredoxin + 3'-Phosphoadenylyl sulfate <=> Thioredoxin disulfide + Sulfite + Adenosine 3',5'-bisphosphate (R02021, EC 1.8.4.8). Catalysed by phosphoadenosine phosphosulfate reductase: cysH_1 (Thiowin_04141), cysH_2 (Thiowin_04146).
4. Sulfite <=> Hydrogen sulfide. Reaction R00858 or R00859. No gene is listed for this step.

## Further reactions
- Sulfite => Sulfate. Sulfite + Quinone + H2O <=> Sulfate + Hydroquinone (R11487, EC 1.8.5.6). Catalysed by sulfite dehydrogenase (quinone) subunit SoeA: soeA (Thiowin_04202); sulfite dehydrogenase (quinone) subunit SoeB: soeB (Thiowin_04201); sulfite dehydrogenase (quinone) subunit SoeC: soeC (Thiowin_04200).

## Modules complete in this genome
- Dissimilatory sulfate reduction, sulfate => H2S (M00596)
- Sulfide oxidation, sulfide => sulfur (M00985)
